Organism: Protaetiibacter intestinalis. Proteins placed by automatic annotation (unreviewed entries).

Sub-pathway: IMP from 5-formamido-1-(5-phospho-D-ribosyl)imidazole-4-carboxamide
Step 1 of 1: IMP cyclohydrolase (EC 3.5.4.10); phosphoribosylaminoimidazolecarboxamide formyltransferase (EC 2.1.2.3). Genes: purH (D7I47_03890, A0A387B950)
  IMP + H2O = 5-formamido-1-(5-phospho-D-ribosyl)imidazole-4-carboxamide [RHEA:18445]
  (6R)-10-formyltetrahydrofolate + 5-amino-1-(5-phospho-beta-D-ribosyl)imidazole-4-carboxamide = 5-formamido-1-(5-phospho-D-ribosyl)imidazole-4-carboxamide + (6S)-5,6,7,8-tetrahydrofolate [RHEA:22192]

Sub-pathway: N(1)-(5-phospho-D-ribosyl)glycinamide from 5-phospho-alpha-D-ribose 1-diphosphate
Step 1 of 2: amidophosphoribosyltransferase (EC 2.4.2.14). Genes: purF (D7I47_05210, A0A387BGS1)
  5-phospho-beta-D-ribosylamine + L-glutamate + diphosphate = 5-phospho-alpha-D-ribose 1-diphosphate + L-glutamine + H2O [RHEA:14905]
Step 2 of 2: phosphoribosylamine--glycine ligase (EC 6.3.4.13). Genes: purD (D7I47_05230, A0A387B5M9)
  5-phospho-beta-D-ribosylamine + glycine + ATP = N(1)-(5-phospho-beta-D-ribosyl)glycinamide + ADP + phosphate + H(+) [RHEA:17453]

Sub-pathway: N(2)-formyl-N(1)-(5-phospho-D-ribosyl)glycinamide from N(1)-(5-phospho-D-ribosyl)glycinamide (10-formyl THF route)
Step 1 of 1: phosphoribosylglycinamide formyltransferase 1 (EC 2.1.2.2). Genes: purN (D7I47_03895, A0A387BG43)
  N(1)-(5-phospho-beta-D-ribosyl)glycinamide + (6R)-10-formyltetrahydrofolate = N(2)-formyl-N(1)-(5-phospho-beta-D-ribosyl)glycinamide + (6S)-5,6,7,8-tetrahydrofolate + H(+) [RHEA:15053]

Sub-pathway: 5-amino-1-(5-phospho-D-ribosyl)imidazole from N(2)-formyl-N(1)-(5-phospho-D-ribosyl)glycinamide
Step 1 of 2: phosphoribosylformylglycinamidine synthase (EC 6.3.5.3). Genes: purL (D7I47_05295, A0A387B2F7)
  N(2)-formyl-N(1)-(5-phospho-beta-D-ribosyl)glycinamide + L-glutamine + ATP + H2O = 2-formamido-N(1)-(5-O-phospho-beta-D-ribosyl)acetamidine + L-glutamate + ADP + phosphate + H(+) [RHEA:17129]
Step 1 of 2: phosphoribosylformylglycinamidine synthase (EC 6.3.5.3); glutaminase (EC 3.5.1.2). Genes: purQ (D7I47_05260, A0A387B5X2)
  N(2)-formyl-N(1)-(5-phospho-beta-D-ribosyl)glycinamide + L-glutamine + ATP + H2O = 2-formamido-N(1)-(5-O-phospho-beta-D-ribosyl)acetamidine + L-glutamate + ADP + phosphate + H(+) [RHEA:17129]
  L-glutamine + H2O = L-glutamate + NH4(+) [RHEA:15889]
Step 2 of 2: phosphoribosylformylglycinamidine cyclo-ligase (EC 6.3.3.1). Genes: purM (D7I47_05205, A0A387B9U2)
  2-formamido-N(1)-(5-O-phospho-beta-D-ribosyl)acetamidine + ATP = 5-amino-1-(5-phospho-beta-D-ribosyl)imidazole + ADP + phosphate + H(+) [RHEA:23032]

Sub-pathway: 5-amino-1-(5-phospho-D-ribosyl)imidazole-4-carboxylate from 5-amino-1-(5-phospho-D-ribosyl)imidazole (N5-CAIR route)
Step 1 of 2: 5-(carboxyamino)imidazole ribonucleotide synthase (EC 6.3.4.18). Genes: purK (D7I47_08695, A0A387BB30)
  5-amino-1-(5-phospho-beta-D-ribosyl)imidazole + hydrogencarbonate + ATP = 5-carboxyamino-1-(5-phospho-D-ribosyl)imidazole + ADP + phosphate + 2 H(+) [RHEA:19317]
Step 2 of 2: 5-(carboxyamino)imidazole ribonucleotide mutase (EC 5.4.99.18). Genes: purE (D7I47_08700, A0A387BAV0)
  5-carboxyamino-1-(5-phospho-D-ribosyl)imidazole + H(+) = 5-amino-1-(5-phospho-D-ribosyl)imidazole-4-carboxylate [RHEA:13193]

Sub-pathway: 5-amino-1-(5-phospho-D-ribosyl)imidazole-4-carboxamide from 5-amino-1-(5-phospho-D-ribosyl)imidazole-4-carboxylate
Step 1 of 2: phosphoribosylaminoimidazolesuccinocarboxamide synthase (EC 6.3.2.6). Genes: purC (D7I47_05235, A0A387B6R1)
  5-amino-1-(5-phospho-D-ribosyl)imidazole-4-carboxylate + L-aspartate + ATP = (2S)-2-[5-amino-1-(5-phospho-beta-D-ribosyl)imidazole-4-carboxamido]succinate + ADP + phosphate + 2 H(+) [RHEA:22628]

Sub-pathway: formate from 10-formyl-5,6,7,8-tetrahydrofolate
Step 1 of 1: formyltetrahydrofolate deformylase (EC 3.5.1.10). Genes: purU (D7I47_03775, A0A387B571)
  (6R)-10-formyltetrahydrofolate + H2O = (6S)-5,6,7,8-tetrahydrofolate + formate + H(+) [RHEA:19833]

Pathway: IMP biosynthesis via de novo pathway (purine metabolism) in Protaetiibacter intestinalis.
